DNA replication - Trueperella bernardiae
KEGG pathway tber03030
Organism: Trueperella bernardiae (Prokaryotes > Bacteria > Actinomycetota > Trueperella)
Projected from a reference pathway through KEGG orthologs, so not all of it need apply to this organism.
Only part of this genome's gene assignments is listed here.
Class: Genetic Information Processing > Replication and repair

[Genes]
* QPC17_06435: helix-hairpin-helix domain-containing protein [K01972; EC 6.5.1.2]
* dnaB (QPC17_08745): replicative DNA helicase [K02314; EC 5.6.2.3]
* dnaG (QPC17_03495): DNA primase [K02316; EC 2.7.7.101]
* dnaE (QPC17_03435): DNA polymerase III subunit alpha [K02337; EC 2.7.7.7]
* dnaN (QPC17_08880): DNA polymerase III subunit beta [K02338; EC 2.7.7.7]
* holA (QPC17_05235): DNA polymerase III subunit delta [K02340; EC 2.7.7.7]
* QPC17_03865: 3'-5' exonuclease [K02342; EC 2.7.7.7]
* QPC17_00005: DNA polymerase III subunit gamma and tau [K02343; EC 2.7.7.7]
